Organism: Solanum lycopersicum
Source: MapMan bin assignment (MapMan store resource 539)

Genes assigned to this bin (1):
- LOC101250557 (PIG-Y superfamily protein)

MapMan bin: Protein modification > lipidation > glycophosphatidylinositol (GPI) anchor addition > GPI pre-assembly > GPI N-acetylglucosamine transferase complex > component PIG-Y
Identifier: 18.3.4.1.1.6
Parent bin: Protein modification > lipidation > glycophosphatidylinositol (GPI) anchor addition > GPI pre-assembly > GPI N-acetylglucosamine transferase complex
